L-alanine degradation via transaminase pathway in Himantopus himantopus

Class: Amino-acid degradation. Proteins placed by automatic annotation (unreviewed entries).

Sub-pathway: pyruvate from L-alanine
Step 1 of 1: alanine transaminase (EC 2.6.1.2). Genes: Gpt2 (HIMHIM_R14339, A0A7L1KQY7)
  L-alanine + 2-oxoglutarate = pyruvate + L-glutamate [RHEA:19453]
